tRNA modification in Halomicrobium mukohataei DSM 12286

Genome GCF_000023965.1 (Euryarchaeota); 34 of 67 orthologous groups present.

- DusA, tRNA-dihydrouridine synthase (COG0042; EC 1.3.1.91): HMUK_RS12480 (WP_049940894.1, 248 aa)
- MiaB, tRNA A37 methylthiotransferase MiaB (COG0621; EC 2.8.4.3): HMUK_RS07260 (WP_015762481.1, 420 aa)
- TsaC, tRNA A37 threonylcarbamoyladenosine synthetase subunit TsaC/SUA5/YrdC (COG0009; EC 2.7.7.87): HMUK_RS04220 (WP_015761865.1, 193 aa)
- TsaD, tRNA A37 threonylcarbamoyltransferase TsaD (COG0533; EC 2.3.1.234): HMUK_RS05595 (WP_015762145.1, 548 aa)
- Bud32, tRNA A37 threonylcarbamoyltransferase component Bud32 (COG3642): HMUK_RS05595 (WP_015762145.1, 548 aa), HMUK_RS15065 (WP_049940852.1, 266 aa)
- Pcc1, tRNA A37 threonylcarbamoyladenosine modification (KEOPS) complex,  Pcc1 subunit (COG2892): HMUK_RS00060 (WP_012807556.1, 81 aa)
- Trm11, tRNA G10 N-methylase Trm11 (COG1041; EC 2.1.1.214): HMUK_RS03450 (WP_015761701.1, 334 aa)
- QueC, 7-cyano-7-deazaguanine synthase (queuosine biosynthesis) (COG0603; EC 6.3.4.20): HMUK_RS02795 (WP_015761573.1, 271 aa)
- QueD, 6-pyruvoyl-tetrahydropterin synthase (COG0720; EC 4.1.2.50): HMUK_RS02780 (WP_015761570.1, 151 aa)
- QueE, 7-carboxy-7-deazaguanine synthase NrdG/QueE (COG0602; EC:4.3.99.3): HMUK_RS02785 (WP_015761571.1, 258 aa)
- CCA1, tRNA nucleotidyltransferase (CCA-adding enzyme) (COG1746; EC 2.7.7.72): HMUK_RS02640 (WP_012808089.1, 450 aa)
- Cgi121, tRNA threonylcarbamoyladenosine modification (KEOPS) complex,  Cgi121 subunit (COG1617): HMUK_RS03290 (WP_015761669.1, 166 aa)
- Gcd14, tRNA A58 N-methylase Trm61 (COG2519; EC 2.1.1.220): HMUK_RS15420 (WP_015764131.1, 244 aa)
- Pus10, tRNA U54 and U55 pseudouridine synthase Pus10 (COG1258; EC 5.4.99.25): HMUK_RS07750 (WP_015762582.1, 438 aa)
- SEN2, tRNA splicing endonuclease subunit SEN34 (COG1676; EC 4.6.1.16): HMUK_RS03175 (WP_015761646.1, 336 aa)
- TadA, tRNA(Arg) A34 adenosine deaminase TadA (COG0590; EC 3.5.4.33): HMUK_RS09960 (WP_015763027.1, 154 aa)
- Tgt, Queuine/archaeosine tRNA-ribosyltransferase (COG0343; EC 2.4.2.29): HMUK_RS06840 (WP_015762401.1, 489 aa)
- TiaS, tRNA(Ile2) C34 agmatinyltransferase TiaS (COG1571; EC 6.3.4.22): HMUK_RS04015 (WP_015761824.1, 420 aa)
- TilS, tRNA(Ile)-lysidine synthase TilS/MesJ or tRNA-C32 2-thiocytidine synthase TtcA (COG0037; EC 6.3.4.19;EC 2.8.1.-): HMUK_RS00780 (WP_012807705.1, 332 aa)
- TmcA, tRNA(Met) C34 N-acetyltransferase TmcA (COG1444; EC 2.3.1.193): HMUK_RS12675 (WP_015763568.1, 744 aa)
- Trm4, tRNA-C34 or C48 C5-methylase Trm4/Trm9 (COG0144; EC:2.1.1.229;EC 2.1.1.-): HMUK_RS13700 (WP_015763777.1, 305 aa)
- Trm5, tRNA-G37 N-methylase Trm5 (COG2520; EC 2.1.1.228): HMUK_RS05725 (WP_015762172.1, 360 aa), HMUK_RS09360 (WP_015762909.1, 333 aa)
- Trm7, tRNA-C32/G34 (ribose-2'-O)-methylase Trm7 (COG0293; EC 2.1.1.205): HMUK_RS04845 (WP_015761993.1, 262 aa)
- TrmJ, tRNA-C32,U32 (ribose-2'-O)-methylase TrmJ or a related methyltransferase (COG0565; EC 2.1.1.200): HMUK_RS13445 (WP_015763721.1, 241 aa)
- Dcm, tRNA-C38 C5-methylase DNMT2/TRDMT1 (COG0270; EC 2.1.1.204): HMUK_RS02075 (WP_012807977.1, 452 aa), HMUK_RS08265 (WP_015762686.1, 239 aa)
- CmoM, tRNA-U34 5-carboxymethoxyuridine methylase CmoM (COG2227; EC:2.1.1.-): HMUK_RS06965 (WP_015762424.1, 250 aa)
- TrmR, tRNA 5-hydroxyU34 O-methylase TrmR/YrrM (COG4122; EC 2.1.1.-): HMUK_RS10375 (WP_015763110.1, 221 aa)
- TrmY, tRNA pseudouridine-54 N-methylase (COG1901; EC 2.1.1.257): HMUK_RS06905 (WP_015762414.1, 199 aa)
- Trm1, tRNA-G26 N,N-dimethylase Trm1 (COG1867; EC 2.1.1.216): HMUK_RS03410 (WP_015761692.1, 369 aa)
- TruA, tRNA-U38,U39,U40 pseudouridine synthase TruA (COG0101; EC 5.4.99.12): HMUK_RS06205 (WP_015762272.1, 263 aa)
- TruB, tRNA-U55 pseudouridine synthase TruB (COG0130; EC 5.4.99.25): HMUK_RS08285 (WP_015762689.1, 299 aa)
- TruD, tRNA(Glu) U13 pseudouridine synthase TruD (COG0585; EC 5.4.99.27): HMUK_RS00085 (WP_012807561.1, 449 aa)
- Tyw1, Wyosine [tRNA(Phe)-imidazoG37] synthetase (COG0731; EC 4.1.3.44): HMUK_RS05755 (WP_015762178.1, 325 aa)
- , Predicted subunit of tRNA(5-methylaminomethyl-2-thiouridylate) methyltransferase (COG2117): HMUK_RS06185 (WP_015762268.1, 196 aa)
Not found in this genome: MiaA (COG0324), MiaE (COG4445), TsaB (COG1214), TsaE (COG0802), TcdA (COG1179), TrmB (COG0220), TrmD (COG0336), MnmA (COG0482), MnmC (COG4121), MnmE (COG0486), MnmG (COG0445), PcnB (COG0617), QueA (COG0809), QueFC (COG0780), QueG (COG1600), SelU (COG2603), SpoU (COG0566), Tan1 (COG1818), RluF (COG1187), Thg1 (COG4021), TmcAL (COG1323), Trl1 (COG5324), TrmA (COG2265), TrmFO (COG1206), CmoB (COG0500), TapT (COG1187), TrmK (COG2384), TrmL (COG0219), TrmN6 (COG4123), TrmO (COG1720), Trm10 (COG2419), Trm14 (COG0116), Tyw3 (COG1590)
